Pathway: carnitine metabolism
Organism: Proteus mirabilis (strain HI4320)

Class: Amine and polyamine metabolism

Member: Crotonobetainyl-CoA reductase, gene caiA (PMI2655), UniProt B4EY23, EC 1.3.8.13
  4-(trimethylamino)butanoyl-CoA + oxidized [electron-transfer flavoprotein] + H(+) = crotonobetainyl-CoA + reduced [electron-transfer flavoprotein] [RHEA:51584]
  Cofactors: FAD
  Location: Cytoplasm
  Evidence for the pathway: by sequence model
Member: L-carnitine CoA-transferase, gene caiB (PMI2656), UniProt B4EY24, EC 2.8.3.21
  crotonobetainyl-CoA + (R)-carnitine = crotonobetaine + (R)-carnitinyl-CoA [RHEA:28526]
  4-(trimethylamino)butanoyl-CoA + (R)-carnitine = (R)-carnitinyl-CoA + 4-(trimethylamino)butanoate [RHEA:28418]
  Location: Cytoplasm
  Evidence for the pathway: by sequence model
Member: Crotonobetaine/carnitine--CoA ligase, gene caiC (PMI2657), UniProt B4EY25, EC 6.2.1.48
  4-(trimethylamino)butanoate + ATP + CoA = 4-(trimethylamino)butanoyl-CoA + AMP + diphosphate [RHEA:55960]
  crotonobetaine + ATP + CoA = crotonobetainyl-CoA + AMP + diphosphate [RHEA:30079]
  (R)-carnitine + ATP + CoA = (R)-carnitinyl-CoA + AMP + diphosphate [RHEA:28514]
  Function: Catalyzes the transfer of CoA to carnitine, generating the initial carnitinyl-CoA needed for the CaiB reaction cycle. Also has activity toward crotonobetaine and gamma-butyrobetaine.
  Evidence for the pathway: by sequence model
Member: Carnitinyl-CoA dehydratase, gene caiD (PMI2658), UniProt B4EY26, EC 4.2.1.149
  (R)-carnitinyl-CoA = crotonobetainyl-CoA + H2O [RHEA:28338]
  Function: Catalyzes the reversible dehydration of L-carnitinyl-CoA to crotonobetainyl-CoA.
  Evidence for the pathway: by sequence model
Member: L-carnitine/gamma-butyrobetaine antiporter, gene caiT (PMI2654), UniProt B4EY22
  4-(trimethylamino)butanoate(in) + (R)-carnitine(out) = 4-(trimethylamino)butanoate(out) + (R)-carnitine(in) [RHEA:29427] PMID:20829798, PMID:24101465
  Location: Cell inner membrane; Multi-pass membrane protein
  Evidence for the pathway: by sequence model
